# Glyoxylate and dicarboxylate metabolism - Glutamicibacter halophytocola
KEGG pathway gar00630
Organism: Glutamicibacter halophytocola (Prokaryotes > Bacteria > Actinomycetota > Glutamicibacter)
Derived from the reference map by orthology, which does not show that the pathway is active here.
Class: Metabolism > Carbohydrate metabolism

Photorespiration (module M00532, partly present):
Step 1: D-Ribulose 1,5-bisphosphate => 2-Phosphoglycolate + 3-Phospho-D-glycerate. Reaction R03140. No gene is listed for this step.
Step 2: 2-Phosphoglycolate => Glycolate. 2-Phosphoglycolate + H2O <=> Glycolate + Orthophosphate (R01334, EC 3.1.3.18). Catalysed by phosphoglycolate phosphatase: AOZ07_09910.
Step 3: Glycolate + Oxygen <=> Glyoxylate + Hydrogen peroxide (R00475, EC 1.1.3.15). Catalysed by glycolate dehydrogenase FAD-linked subunit: AOZ07_02785, AOZ07_13400.
Step 4: Hydrogen peroxide => Oxygen. 2 Hydrogen peroxide <=> Oxygen + 2 H2O (R00009, EC 1.11.1.6). Catalysed by catalase: AOZ07_07670.
Step 5: From the product of step 3: Glyoxylate + L-Glutamate => 2-Oxoglutarate + Glycine. Glycine + 2-Oxoglutarate <=> Glyoxylate + L-Glutamate (R00372, EC 2.6.1.44, 2.6.1.-). Catalysed by alanine-glyoxylate transaminase / serine-glyoxylate transaminase / serine-pyruvate transaminase: AOZ07_05455; 2-aminoadipate transaminase: AOZ07_14605.
Alternative to step 5: Glyoxylate => Glycine. L-Alanine + Glyoxylate <=> Pyruvate + Glycine (R00369, EC 2.6.1.44, 2.6.1.-). Catalysed by alanine-glyoxylate transaminase / serine-glyoxylate transaminase / serine-pyruvate transaminase: AOZ07_05455; 2-aminoadipate transaminase: AOZ07_14605.
Step 6: Glycine => L-Serine. 5,10-Methylenetetrahydrofolate + Glycine + H2O <=> Tetrahydrofolate + L-Serine (R00945, EC 2.1.2.1). Catalysed by glycine hydroxymethyltransferase: AOZ07_13505, AOZ07_16515.
Step 7: L-Serine + Glyoxylate <=> Hydroxypyruvate + Glycine (R00588, EC 2.6.1.45). Catalysed by alanine-glyoxylate transaminase / serine-glyoxylate transaminase / serine-pyruvate transaminase: AOZ07_05455.
Step 8: Hydroxypyruvate => D-Glycerate. D-Glycerate + NAD+ <=> Hydroxypyruvate + NADH + H+ (R01388, EC 1.1.1.26). Catalysed by glyoxylate reductase: AOZ07_16525.
Step 9: D-Glycerate => 3-Phospho-D-glycerate. Reaction R01514. No gene is listed for this step.
Step 10: From the product of step 7: Glycine => Ammonia. Glycine + Tetrahydrofolate + NAD+ <=> 5,10-Methylenetetrahydrofolate + Ammonia + CO2 + NADH + H+ (R01221, EC 1.4.1.27). Catalysed by glycine cleavage system P protein (glycine dehydrogenase): AOZ07_13520; dihydrolipoyl dehydrogenase: AOZ07_10515; glycine cleavage system T protein (aminomethyltransferase): AOZ07_13515; glycine cleavage system H protein: AOZ07_13510.

Glyoxylate cycle (module M00012, partly present):
Step 1: Acetyl-CoA + Oxaloacetate <=> Citrate. Citrate + CoA <=> Acetyl-CoA + H2O + Oxaloacetate (R00351, EC 2.3.3.1, 2.3.3.5). Catalysed by citrate synthase: AOZ07_11150; 2-methylcitrate synthase: AOZ07_06150.
Step 2: Citrate <=> cis-Aconitate. Citrate <=> cis-Aconitate + H2O (R01325, EC 4.2.1.3). Catalysed by aconitate hydratase: acnA (AOZ07_10375).
Step 3: cis-Aconitate <=> Isocitrate. Isocitrate <=> cis-Aconitate + H2O (R01900, EC 4.2.1.3). Catalysed by aconitate hydratase: acnA.
Step 4: Isocitrate => Glyoxylate. Isocitrate <=> Succinate + Glyoxylate (R00479, EC 4.1.3.1). Catalysed by isocitrate/methylisocitrate lyase: AOZ07_02050.
Step 5: Acetyl-CoA + Glyoxylate <=> (S)-Malate. (S)-Malate + CoA <=> Acetyl-CoA + H2O + Glyoxylate (R00472, EC 2.3.3.9). Catalysed by malate synthase: AOZ07_02045, AOZ07_17190.
Step 6: (S)-Malate <=> Oxaloacetate. Reaction R00342. No gene is listed for this step.

Further reactions:
Acetyl-CoA => Acetoacetyl-CoA. 2 Acetyl-CoA <=> CoA + Acetoacetyl-CoA (R00238, EC 2.3.1.9). Catalysed by acetyl-CoA C-acetyltransferase: AOZ07_08315, AOZ07_09735, AOZ07_14770.
Propanoyl-CoA => (S)-Methylmalonyl-CoA. ATP + Propanoyl-CoA + HCO3- <=> ADP + Orthophosphate + (S)-Methylmalonyl-CoA (R01859, EC 6.4.1.3). Catalysed by acetyl-CoA/propionyl-CoA/long-chain acyl-CoA carboxylase, biotin carboxylase, biotin carboxyl carrier protein: AOZ07_03720, AOZ07_04490; propionyl-CoA/long-chain acyl-CoA carboxylase carboxyl transferase subunit: AOZ07_04595.
Glyoxylate => 2-Hydroxy-3-oxopropanoate. 2 Glyoxylate <=> 2-Hydroxy-3-oxopropanoate + CO2 (R00013, EC 4.1.1.47). Catalysed by tartronate-semialdehyde synthase: AOZ07_16590.
2-Oxoglutarate + Glyoxylate => 2-Hydroxy-3-oxoadipate. 2-Hydroxy-3-oxoadipate + CO2 <=> 2-Oxoglutarate + Glyoxylate (R00474, EC 2.2.1.5). Catalysed by multifunctional 2-oxoglutarate metabolism enzyme: kgd (AOZ07_06460).
Glycolate => Glyoxylate. Glycolate + Acceptor <=> Glyoxylate + Reduced acceptor (R00476, EC 1.1.99.14). Catalysed by glycolate dehydrogenase FAD-linked subunit: AOZ07_02785, AOZ07_13400.
Glycolate <=> Glyoxylate. Glycolate + NAD+ <=> Glyoxylate + NADH + H+ (R00717, EC 1.1.1.26). Catalysed by glyoxylate reductase: AOZ07_16525.
L-Glutamate => L-Glutamine. ATP + L-Glutamate + Ammonia <=> ADP + Orthophosphate + L-Glutamine (R00253, EC 6.3.1.2). Catalysed by glutamine synthetase: AOZ07_10555, AOZ07_10575, AOZ07_15955.
Hydroxypyruvate <=> 2-Hydroxy-3-oxopropanoate (R01394, EC 5.3.1.22). Catalysed by hydroxypyruvate isomerase: AOZ07_16600, AOZ07_17405.
D-Glycerate <=> 2-Hydroxy-3-oxopropanoate. D-Glycerate + NAD+ <=> 2-Hydroxy-3-oxopropanoate + NADH + H+ (R01745, EC 1.1.1.60). Catalysed by 2-hydroxy-3-oxopropionate reductase: AOZ07_07035, AOZ07_16595.
D-Glycerate <=> 2-Hydroxy-3-oxopropanoate. D-Glycerate + NADP+ <=> 2-Hydroxy-3-oxopropanoate + NADPH + H+ (R01747, EC 1.1.1.60). Catalysed by 2-hydroxy-3-oxopropionate reductase: AOZ07_07035, AOZ07_16595.
D-Glycerate => 2-Phospho-D-glycerate. D-Glycerate + ATP <=> 2-Phospho-D-glycerate + ADP (R08572, EC 2.7.1.165). Catalysed by glycerate 2-kinase: AOZ07_17025.
Acetate => Acetyl-CoA. ATP + Acetate + CoA <=> AMP + Diphosphate + Acetyl-CoA (R00235, EC 6.2.1.1). Catalysed by acetyl-CoA synthetase: AOZ07_01720, AOZ07_07720, AOZ07_07745, AOZ07_12910.
4-Hydroxy-2-oxoglutarate <=> Pyruvate + Glyoxylate (R00470, EC 4.1.3.42). Catalysed by 2-dehydro-3-deoxyphosphogluconate aldolase / (4S)-4-hydroxy-2-oxoglutarate aldolase: AOZ07_16055.
N-Formylderivatives => Formate. 10-Formyltetrahydrofolate + H2O <=> Formate + Tetrahydrofolate (R00944, EC 3.5.1.10). Catalysed by formyltetrahydrofolate deformylase: purU (AOZ07_03895), AOZ07_16425.
meso-Tartaric acid <=> 2-Hydroxy-3-oxosuccinate. meso-Tartaric acid + NAD+ <=> 2-Hydroxy-3-oxosuccinate + NADH + H+ (R02545, EC 1.1.1.93). Catalysed by tartrate dehydrogenase/decarboxylase / D-malate dehydrogenase: AOZ07_04015, AOZ07_16625.
(R,R)-Tartaric acid <=> 2-Hydroxy-3-oxosuccinate. (R,R)-Tartaric acid + NAD+ <=> 2-Hydroxy-3-oxosuccinate + NADH + H+ (R06180, EC 1.1.1.93). Catalysed by tartrate dehydrogenase/decarboxylase / D-malate dehydrogenase: AOZ07_04015, AOZ07_16625.

Compounds on the reference map, across all species:
Oxygen; CO2; Ammonia; Pyruvate; Acetyl-CoA; L-Glutamate; 2-Oxoglutarate; Hydrogen peroxide; Acetate; Oxaloacetate; Glycine; Succinate; Glyoxylate; Formate; L-Glutamine; L-Serine; Succinyl-CoA; Propanoyl-CoA; Glycerone phosphate; Butanoyl-CoA; (S)-Malate; Citrate; Glycolate; Hydroxypyruvate; 3-Phospho-D-glycerate; Oxalate; D-Glycerate; Glycolaldehyde; Isocitrate; Oxalyl-CoA; Acetoacetyl-CoA; cis-Aconitate; meso-Tartaric acid; 2-Phospho-D-glycerate; (S)-Methylmalonyl-CoA; Formyl-CoA; Crotonoyl-CoA; Pentanoyl-CoA; (R,R)-Tartaric acid; Dihydroxyfumarate; 2-Phosphoglycolate; 4-Hydroxy-2-oxoglutarate; 2-Hydroxy-3-oxopropanoate; D-Ribulose 1,5-bisphosphate; (R)-Methylmalonyl-CoA; Ethylene glycol; Mesaconate; 3-Ethylmalate; 3-Oxalomalate; 3-Propylmalate; Formyl phosphate; 2-Hydroxy-3-oxoadipate; 2-Hydroxy-3-oxosuccinate; trans-2,3-Epoxysuccinate; (R)-3-Hydroxybutanoyl-CoA; L-threo-3-Methylaspartate; L-Malyl-CoA; L-erythro-3-Methylmalyl-CoA; 2-Methylfumaryl-CoA; N-Formylderivatives; (2S)-Ethylmalonyl-CoA; (2S)-Methylsuccinyl-CoA; (2R)-Ethylmalonyl-CoA; D-Ribulose 1-phosphate

Modules complete in this genome:
Glycine cleavage system (M00621)

Related pathways:
Glycolysis / Gluconeogenesis; Citrate cycle (TCA cycle); Pentose phosphate pathway; Ascorbate and aldarate metabolism; Fatty acid degradation; Purine metabolism; Alanine, aspartate and glutamate metabolism; Glycine, serine and threonine metabolism; Pyruvate metabolism; Carbon fixation by Calvin cycle; Vitamin B6 metabolism; Nitrogen metabolism
